(R)-pantothenate biosynthesis in Maudiozyma barnettii

Class: Cofactor biosynthesis. Proteins placed by automatic annotation (unreviewed entries).

Sub-pathway: (R)-pantoate from 3-methyl-2-oxobutanoate
Step 1 of 2: 3-methyl-2-oxobutanoate hydroxymethyltransferase (EC 2.1.2.11). Genes: KABA2_03S02574 (A0A8H2VDR9)
  (6R)-5,10-methylene-5,6,7,8-tetrahydrofolate + 3-methyl-2-oxobutanoate + H2O = 2-dehydropantoate + (6S)-5,6,7,8-tetrahydrofolate [RHEA:11824]

Sub-pathway: (R)-pantothenate from (R)-pantoate and beta-alanine
Step 1 of 1: pantoate--beta-alanine ligase (AMP-forming) (EC 6.3.2.1). Genes: KABA2_09S00484 (A0A8H2ZIU2)
  (R)-pantoate + beta-alanine + ATP = (R)-pantothenate + AMP + diphosphate + H(+) [RHEA:10912]
